Fructose and mannose metabolism in Lactobacillus dextrinicus DSM 20335
Subsystem of AGORA2 Lactobacillus dextrinicus DSM 20335, a genome-scale metabolic model of Lactobacillus dextrinicus DSM 20335, version 2.01. It holds 5 reactions and 8 genes.
Reactions are grouped by the subsystem they have in other AGORA2 strains.

- D-Fructose 1-phosphate <=> Dihydroxyacetone phosphate + D-Glyceraldehyde in the cytoplasm. D-Fructose 1-Phosphate D-Glyceraldehyde-3-Phosphate-Lyase (EC 4.1.2.13), encoded by FC84_RS03905.
- ATP + D-Fructose => ADP + D-Fructose 6-phosphate + H+ in the cytoplasm. Hexokinase (D-Fructose:ATP) (EC 2.7.1.1, 2.7.1.4), encoded by FC84_RS02125 or FC84_RS06390 or FC84_RS06590.
- D-Fructose 6-phosphate + phosphate => Acetyl phosphate + D-Erythrose 4-phosphate + H2O in the cytoplasm. D-Fructose-6-phosphate D-erythrose-4-phosphate-lyase (EC 4.1.2.22), encoded by FC84_RS02040.
- D-Mannose 6-phosphate <=> D-Fructose 6-phosphate in the cytoplasm. Mannose-6-Phosphate Isomerase (EC 5.3.1.8), encoded by FC84_RS05005 or FC84_RS06945.
- D-Mannose 1-phosphate <=> D-Mannose 6-phosphate in the cytoplasm. Phosphomannomutase (EC 5.4.2.8), encoded by FC84_RS07090.